Bacteriochlorophyll biosynthesis (light-independent) in Fulvimarina pelagi HTCC2506

Class: Porphyrin-containing compound metabolism. Proteins placed by automatic annotation (unreviewed entries).

Member: ferredoxin:protochlorophyllide reductase (ATP-dependent) (EC 1.3.7.7). Genes: bchN (FP2506_11822, Q0FYR5), bchB (FP2506_11817, Q0FYR6), bchL (FP2506_11807, Q0FYR8)
  chlorophyllide a + oxidized 2[4Fe-4S]-[ferredoxin] + 2 ADP + 2 phosphate = protochlorophyllide a + reduced 2[4Fe-4S]-[ferredoxin] + 2 ATP + 2 H2O [RHEA:28202]
Member: magnesium-protoporphyrin IX monomethyl ester (oxidative) cyclase (EC 1.14.13.81). Genes: acsF (FP2506_11772, Q0FYS5)
  Mg-protoporphyrin IX 13-monomethyl ester + 3 NADPH + 3 O2 + 2 H(+) = 3,8-divinyl protochlorophyllide a + 3 NADP(+) + 5 H2O [RHEA:33235]
